Organism: Glycomyces sambucus. Proteins placed by automatic annotation (unreviewed entries).

Sub-pathway: GMP from XMP (L-Gln route)
Step 1 of 1: GMP synthase (glutamine-hydrolyzing) (EC 6.3.5.2). Genes: guaA (SAMN05216298_3723, A0A1G9JLZ3)
  XMP + L-glutamine + ATP + H2O = GMP + L-glutamate + AMP + diphosphate + 2 H(+) [RHEA:11680]

Pathway: GMP biosynthesis (purine metabolism) in Glycomyces sambucus.
